UDP-alpha-D-glucuronate biosynthesis in Marinobacter segnicrescens

Class: Nucleotide-sugar biosynthesis. Proteins placed by automatic annotation (unreviewed entries).

Sub-pathway: UDP-alpha-D-glucuronate from UDP-alpha-D-glucose
Step 1 of 1: UDP-glucose 6-dehydrogenase (EC 1.1.1.22). Genes: SAMN04487962_11848 (A0A1I0GK26)
  UDP-alpha-D-glucose + 2 NAD(+) + H2O = UDP-alpha-D-glucuronate + 2 NADH + 3 H(+) [RHEA:23596]
